One subsystem of L1_c (haecon-GEM), a genome-scale metabolic model of Haemonchus contortus: 20 reactions and 20 genes.

reaction | equation | compartment | EC | gene rule | PMID
acyl-CoA:sn-glycerol-3-phosphate 1-O-acyltransferase | sn-glycerol-3-phosphate + acyl-CoA pool => CoA + 1-acylglycerol-3P pool | mitochondria | 2.3.1.15 | V3C99_015203 or V3C99_017416 | -
acyl-CoA:1-acyl-sn-glycerol-3-phosphate 2-O-acyltransferase | 1-acylglycerol-3P pool + acyl-CoA pool => CoA + phosphatidate-CL pool | mitochondria | 2.3.1.51 | V3C99_003853 or V3C99_015392 or V3C99_017043 or V3C99_018559 | -
MAR00581 | CTP + H+ + phosphatidate-CL pool => CDP-diacylglycerol-CL pool + PPi | mitochondria | 2.7.7.41 | V3C99_009634 | -
Acyl-CoA:1-acyl-sn-glycero-3-phosphocholine O-acyltransferase | 2-lysolecithin pool + acyl-CoA pool => CoA + PC-LD pool | cytosol | 2.3.1.23 | V3C99_007516 | -
MAR07591 | NADP+ + 1-acylglycerol-3P pool <=> acylglycerone-phosphate + H+ + NADPH | cytosol | 1.1.1.2 | V3C99_000626 | -
1-Acyl-glycerone-3-phosphate:long-chain-alcohol O-3-phospho-2-oxopropanyltransferase | acylglycerone-phosphate + Hydroxy Alkyl Chain => alkyl-glycerone-3-phosphate + H+ + fatty acid pool | peroxisome | 2.5.1.26 | V3C99_000194 | -
plasmanylethanolamine,ferrocytochrome b5:oxygen oxidoreductase (plasmenylethanolamine-forming) | 1-alkyl-2-acylglycerophosphoethanolamine + H+ + NADPH + O2 => 2 H2O + NADP+ + O-1-alk-1-enyl-2-acyl-sn-glycero-3-phosphoethanolamine | cytosol | 1.14.99.19 | - | -
Cardiolipin Synthase (Homo Sapiens) | PG-CL pool + CDP-diacylglycerol-CL pool => CL pool + CMP + H+ | cytosol | 2.3.1.21 | V3C99_015308 | -
1,2-diacyl-sn-glycerol 3-phosphate phosphohydrolase | H2O + phosphatidate-LD-PE pool => 1,2-diacylglycerol-LD-PE pool + Pi | cytosol | 3.1.3.4 | V3C99_010606 or V3C99_012321 or V3C99_014798 | -
MAR00614 | 1,2-diacylglycerol-LD-PE pool + CDP-ethanolamine => CMP + H+ + PE-LD pool | cytosol | - | - | -
phosphatidylethanolamine 2-acylhydrolase | H2O + PE-LD pool => 1-acyl-PE pool + H+ + fatty acid pool | cytosol | 3.1.1.4 | V3C99_002843 or V3C99_013268 or V3C99_013269 or V3C99_017598 or V3C99_018498 | -
MAR00644 | 1-acyl-PE pool + acyl-CoA pool => CoA + PE-LD pool | cytosol | - | - | -
MAR00642 | H2O + PE-LD pool => H+ + phosphatidate-LD-PE pool + MAM01797c | cytosol | - | - | -
MAR00648 | ATP + MAM01797c => ADP + ethanolamine-phosphate + H+ | cytosol | - | - | -
CTP:ethanolamine-phosphate cytidylyltransferase | CTP + ethanolamine-phosphate + H+ => CDP-ethanolamine + PPi | cytosol | 2.7.7.14 | V3C99_017156 | -
MAR00615 | CDP-ethanolamine + MAM00238c => CMP + H+ + MAM02697c | cytosol | - | - | -
MAR00616 | CO2 + MAM02697c => H+ + PS-LD pool | cytosol | - | - | -
MAR00660 | H2O + PS-LD pool => H+ + serine + MAM02731c | cytosol | - | - | -
MAR00599 | H2O + MAM02731c => Pi + MAM00238c | cytosol | - | - | -
MAR07597 | alkyl-glycerone-3-phosphate + 2 H+ + NADPH + fatty acid pool => 2-acyl-1-alkyl-sn-glycero-3-phosphate + H2O + NADP+ | cytosol | - | - | -

Genes: V3C99_015203, V3C99_017416, V3C99_003853, V3C99_015392, V3C99_017043, V3C99_018559, V3C99_009634, V3C99_010606, V3C99_012321, V3C99_014798, V3C99_007516, V3C99_002843, V3C99_013268, V3C99_013269, V3C99_017598, V3C99_018498, V3C99_017156, V3C99_000626, V3C99_000194, V3C99_015308

Subsystem: Glycerophospholipid metabolism